Propanoate degradation in Microbacterium azadirachtae

Class: Organic acid metabolism. Proteins placed by automatic annotation (unreviewed entries).

Member: aconitate hydratase (EC 4.2.1.3). Genes: acnA (RL72_03259, A0A0F0KHP4), acnA (RS86_02917, A0A0F0LEJ5)
  citrate = D-threo-isocitrate [RHEA:10336]
Member: methylisocitrate lyase (EC 4.1.3.30). Genes: prpB (RL72_03797, A0A0F0K9F4), prpB (RS86_00282, A0A0F0LYL6)
  (2S,3R)-3-hydroxybutane-1,2,3-tricarboxylate = pyruvate + succinate [RHEA:16809]
Member: 3-isopropylmalate dehydratase (EC 4.2.1.33). Genes: leuC (RL72_03567, A0A0F0KAB1), leuC (RS86_03264, A0A0F0LFS4)
  (2R,3S)-3-isopropylmalate = (2S)-2-isopropylmalate [RHEA:32287]
